Pathway: Lysine degradation - Sulfobacillus thermotolerans
KEGG pathway sthr00310
Organism: Sulfobacillus thermotolerans (Prokaryotes > Bacteria > Clostridia > Sulfobacillus)
Projected from a reference pathway through KEGG orthologs, so not all of it need apply to this organism.
Class: Metabolism > Amino acid metabolism

[Reactions]
  5-Aminopentanoate <=> 5-Oxopentanoate. 5-Aminopentanoate + 2-Oxoglutarate <=> 5-Oxopentanoate + L-Glutamate (R02274, EC 2.6.1.48). Catalysed by 4-aminobutyrate aminotransferase / (S)-3-amino-2-methylpropionate transaminase / 5-aminovalerate transaminase: BXT84_12085.
  5-Oxopentanoate <=> Glutarate. 5-Oxopentanoate + NAD+ + H2O <=> Glutarate + NADH + H+ (R02401, EC 1.2.1.20). Catalysed by succinate-semialdehyde dehydrogenase / glutarate-semialdehyde dehydrogenase: gabD (BXT84_07980), gabD (BXT84_13320).
  Glutaryl-CoA => Crotonoyl-CoA. Glutaryl-CoA + Electron-transferring flavoprotein <=> Crotonoyl-CoA + Reduced electron-transferring flavoprotein + CO2 (R02488, EC 1.3.8.6). Catalysed by glutaryl-CoA dehydrogenase: BXT84_12090.
  Crotonoyl-CoA => (S)-3-Hydroxybutanoyl-CoA. (S)-3-Hydroxybutanoyl-CoA <=> Crotonoyl-CoA + H2O (R03026, EC 4.2.1.17). Catalysed by enoyl-CoA hydratase: BXT84_12400.
  Acetoacetyl-CoA => Acetyl-CoA. 2 Acetyl-CoA <=> CoA + Acetoacetyl-CoA (R00238, EC 2.3.1.9). Catalysed by acetyl-CoA C-acetyltransferase: BXT84_08590.
  [Dihydrolipoyllysine-residue succinyltransferase] S-glutaryldihydrolipoyllysine => Glutaryl-CoA. Glutaryl-CoA + Enzyme N6-(dihydrolipoyl)lysine <=> CoA + [Dihydrolipoyllysine-residue succinyltransferase] S-glutaryldihydrolipoyllysine (R02571, EC 2.3.1.61). Catalysed by 2-oxoglutarate dehydrogenase E2 component (dihydrolipoamide succinyltransferase): BXT84_08400.
  Enzyme N6-(dihydrolipoyl)lysine => Enzyme N6-(lipoyl)lysine. Enzyme N6-(dihydrolipoyl)lysine + NAD+ <=> Enzyme N6-(lipoyl)lysine + NADH + H+ (R07618, EC 1.8.1.4). Catalysed by dihydrolipoyl dehydrogenase: BXT84_00975, BXT84_01035, BXT84_01885, BXT84_13485.
  Cadaverine => 5-Aminopentanal. Cadaverine + 2-Oxoglutarate <=> 5-Aminopentanal + L-Glutamate (R12214, EC 2.6.1.82). Catalysed by putrescine aminotransferase: BXT84_06685, BXT84_15820.
  D-Lysine <=> 6-Amino-2-oxohexanoate. D-Lysine + 2-Oxo acid <=> 6-Amino-2-oxohexanoate + D-Amino acid (R02851, EC 2.6.1.21). Catalysed by D-alanine transaminase: BXT84_11175.
  4-Trimethylammoniobutanal => 4-Trimethylammoniobutanoate. 4-Trimethylammoniobutanal + NAD+ + H2O <=> 4-Trimethylammoniobutanoate + NADH + H+ (R03283, EC 1.2.1.3). Catalysed by aldehyde dehydrogenase (NAD+): BXT84_07630.
